AGORA2 Bradyrhizobium japonicum WSM2793: Tryptophan metabolism
Organism: Bradyrhizobium japonicum WSM2793
11 reactions and 25 genes.

1. Acetyl Coenzyme A C-Acetyltransferase, EC 2.3.1.9
   2 Acetyl-CoA <=> Acetoacetyl-CoA + Coenzyme A  (cytosol)
   Genes: (A3AS_RS0141215 or A3AS_RS0137770 or A3AS_RS0122805 or A3AS_RS0137750 or A3AS_RS0122615 or A3AS_RS0103525 or A3AS_RS0117220 or A3AS_RS0102830 or A3AS_RS0114390 or A3AS_RS0104300 or A3AS_RS0127190) or (A3AS_RS0127190 or A3AS_RS0104300 or A3AS_RS0136020 or A3AS_RS0102830 or A3AS_RS0114390 or A3AS_RS0103525 or A3AS_RS0117220 or A3AS_RS0122805 or A3AS_RS0137750 or A3AS_RS0126310 or A3AS_RS0141215 or A3AS_RS0137770)

2. anthranilate synthase, EC 4.1.3.27
   chorismate + L-glutamine => anthranilate + L-glutamate + proton + Pyruvate  (cytosol)
   Genes: 1038866.3.5621_1_2.peg or 1038866.3.5621_1_2.peg

3. anthranilate phosphoribosyltransferase, EC 2.4.2.18
   anthranilate + 5-Phospho-alpha-D-ribose 1-diphosphate => Diphosphate + N-(5-Phospho-D-ribosyl)anthranilate  (cytosol)
   Genes: 1038866.3.287_5.peg or 1038866.3.7146_5.peg

4. phosphoribosylanthranilate isomerase, EC 5.3.1.24
   N-(5-Phospho-D-ribosyl)anthranilate <=> 1-(2-Carboxyphenylamino)-1-deoxy-D-ribulose 5-phosphate  (cytosol)
   Genes: 1038866.3.5283_6.peg

5. indole-3-glycerol-phosphate synthase, EC 4.1.1.48
   1-(2-Carboxyphenylamino)-1-deoxy-D-ribulose 5-phosphate + proton => C-(3-Indolyl)-glycerol 3-phosphate + Carbon dioxide + Water  (cytosol)
   Genes: 1038866.3.7145_9.peg

6. tryptophan synthase (indoleglycerol phosphate), EC 4.2.1.20
   C-(3-Indolyl)-glycerol 3-phosphate + L-serine => Glyceraldehyde 3-phosphate + Water + L-tryptophan  (cytosol)
   Genes: 1038866.3.5281_10.peg or 1038866.3.5282_11.peg

7. (1S,2R)-1-C-(indol-3-yl)glycerol 3-phosphate, EC 4.2.1.20
   C-(3-Indolyl)-glycerol 3-phosphate <=> Glyceraldehyde 3-phosphate + Indole  (cytosol)
   Genes: A3AS_RS0142150 and A3AS_RS0142145

8. tryptophan synthase (indole), EC 4.2.1.122, 4.2.1.20
   Indole + L-serine => Water + L-tryptophan  (cytosol)
   Genes: A3AS_RS0142145 and A3AS_RS0142150

9. L-Tryptophan:Oxygen 2, 3-Oxidoreductase (Decyclizing), EC 1.13.11.11, 1.13.11.52
   O2 + L-tryptophan => N-formyl-L-kynurenine  (cytosol)
   Genes: A3AS_RS0110195

10. anthranilate synthase 2, EC 4.1.3.27
   chorismate + Ammonium => anthranilate + Water + proton + Pyruvate  (cytosol)
   Genes: A3AS_RS0141495 and A3AS_RS0141495

11. 3-Hydroxy-L-Kynurenine Hydrolase, EC 3.7.1.3
   Water + 3-hydroxy-L-kynurenine => 3-hydroxyanthranilate + L-alanine  (cytosol)
   Genes: A3AS_RS0110190

Genes: A3AS_RS0141215, A3AS_RS0137770, A3AS_RS0122805, A3AS_RS0137750, A3AS_RS0122615, A3AS_RS0103525, A3AS_RS0117220, A3AS_RS0102830, A3AS_RS0114390, A3AS_RS0104300, A3AS_RS0127190, A3AS_RS0136020, A3AS_RS0126310, 1038866.3.287_5.peg, 1038866.3.7146_5.peg, 1038866.3.5621_1_2.peg, A3AS_RS0141495, A3AS_RS0110190, 1038866.3.7145_9.peg, 1038866.3.5283_6.peg, A3AS_RS0110195, 1038866.3.5281_10.peg, 1038866.3.5282_11.peg, A3AS_RS0142145, A3AS_RS0142150